A KEGG organism pathway
Organism: Chloracidobacterium sp. MS 40/45 (Prokaryotes > Bacteria > Acidobacteriota > Chloracidobacterium)
Genes are placed on KEGG's reference pathway by orthology. The organism may not use every step.

## Reactions
N-Acylsphingosine => Glucosylceramide. UDP-glucose + N-Acylsphingosine <=> UDP + Glucosylceramide (R01497, EC 2.4.1.80). Catalysed by ceramide glucosyltransferase: hpnI (J8C02_11590), hpnI (J8C02_13905).
Digalactosylceramide => Galactosylceramide. Digalactosylceramide + H2O <=> Galactosylceramide + D-Galactose (R04019, EC 3.2.1.22). Catalysed by alpha-galactosidase: J8C02_12945.
alpha-D-Galactosyl-(1->4)-beta-D-galactosyl-(1->4)-beta-D-glucosyl-(1<->1)-ceramide => Lactosylceramide. alpha-D-Galactosyl-(1->4)-beta-D-galactosyl-(1->4)-beta-D-glucosyl-(1<->1)-ceramide + H2O <=> D-Galactose + Lactosylceramide (R03618, EC 3.2.1.22). Catalysed by alpha-galactosidase: J8C02_12945.

This pathway is Sphingolipid metabolism - Chloracidobacterium sp. MS 40/45.
KEGG pathway chlo00600
Class: Metabolism > Lipid metabolism
